A KEGG organism pathway
Organism: Floricoccus penangensis (Prokaryotes > Bacteria > Bacilli > Floricoccus)
Genes are placed on KEGG's reference pathway by orthology. The organism may not use every step.
Only part of this genome's gene assignments is listed here.

Reaction sequence 1 (genes listed for only part of it)
1) L-Methionine => S-Adenosyl-L-methionine. Orthophosphate + Diphosphate + S-Adenosyl-L-methionine <=> ATP + L-Methionine + H2O (R00177, EC 2.5.1.6). Catalysed by S-adenosylmethionine synthetase: metK (KIW23_03985).
2) S-Adenosyl-L-methionine <=> S-Adenosyl-L-homocysteine (R10404, EC 2.1.1.-). Catalysed by putative AdoMet-dependent methyltransferase: KIW23_04175.
3) S-Adenosyl-L-homocysteine => S-Ribosyl-L-homocysteine. S-Adenosyl-L-homocysteine + H2O <=> S-Ribosyl-L-homocysteine + Adenine (R00194, EC 3.2.2.9). Catalysed by adenosylhomocysteine nucleosidase: KIW23_03705.
4) S-Ribosyl-L-homocysteine => L-Homocysteine. Reaction R01291.
5) L-Homocysteine => L-Cystathionine. Reaction R10305.
6) L-Cystathionine <=> L-Cysteine. Reaction R01001.

Further reactions
* 5'-Methylthioadenosine => 5-Methylthio-D-ribose. 5'-Methylthioadenosine + H2O <=> Adenine + 5-Methylthio-D-ribose (R01401, EC 3.2.2.9). Catalysed by adenosylhomocysteine nucleosidase: KIW23_03705.
* L-Homoserine <=> O-Succinyl-L-homoserine. Succinyl-CoA + L-Homoserine <=> CoA + O-Succinyl-L-homoserine (R01777, EC 2.3.1.46). Catalysed by homoserine O-succinyltransferase/O-acetyltransferase: metA (KIW23_00660).
* L-Cystathionine => L-Homocysteine. L-Cystathionine + H2O <=> L-Homocysteine + Ammonia + Pyruvate (R01286, EC 4.4.1.13). Catalysed by cysteine-S-conjugate beta-lyase: KIW23_10105.
* L-Homocysteine => L-Methionine. 5-Methyltetrahydropteroyltri-L-glutamate + L-Homocysteine <=> Tetrahydropteroyltri-L-glutamate + L-Methionine (R04405, EC 2.1.1.14). Catalysed by 5-methyltetrahydropteroyltriglutamate--homocysteine methyltransferase: metE (KIW23_00670).
* O-Acetyl-L-serine + Hydrogen sulfide => L-Cysteine. O-Acetyl-L-serine + Hydrogen sulfide <=> L-Cysteine + Acetate (R00897, EC 2.5.1.47). Catalysed by cysteine synthase: cysK (KIW23_05495).
* L-Homoserine => O-Acetyl-L-homoserine. Acetyl-CoA + L-Homoserine <=> CoA + O-Acetyl-L-homoserine (R01776, EC 2.3.1.31). Catalysed by homoserine O-succinyltransferase/O-acetyltransferase: metA.
* L-Cysteine <=> Pyruvate. L-Cysteine + H2O <=> Hydrogen sulfide + Pyruvate + Ammonia (R00782, EC 4.4.1.13). Catalysed by cysteine-S-conjugate beta-lyase: KIW23_10105.
* Mercaptopyruvate => 3-Mercaptolactate. 3-Mercaptolactate + NAD+ <=> Mercaptopyruvate + NADH + H+ (R03104, EC 1.1.1.27). Catalysed by L-lactate dehydrogenase: KIW23_05220.
* L-Cystine => Thiocysteine. L-Cystine + H2O <=> Pyruvate + Ammonia + Thiocysteine (R02408, EC 4.4.1.13). Catalysed by cysteine-S-conjugate beta-lyase: KIW23_10105.
* L-Serine => Dehydroalanine. L-Serine <=> Dehydroalanine + H2O (R00590, EC 4.3.1.17). Catalysed by L-serine dehydratase: sdaAA (KIW23_01080), sdaAB (KIW23_01085).
* O-Phospho-L-serine <=> 3-Phosphonooxypyruvate. O-Phospho-L-serine + 2-Oxoglutarate <=> 3-Phosphonooxypyruvate + L-Glutamate (R04173, EC 2.6.1.52). Catalysed by phosphoserine aminotransferase: serC (KIW23_05400).
* O-Phospho-L-serine => L-Cysteine. O-Phospho-L-serine + Hydrogen sulfide <=> L-Cysteine + Orthophosphate (R07274, EC 2.5.1.47). Catalysed by cysteine synthase: cysK.

The pathway described above: Cysteine and methionine metabolism - Floricoccus penangensis
KEGG pathway fpen00270
Class: Metabolism > Amino acid metabolism

Modules complete in this genome
* Cysteine biosynthesis, serine => cysteine (M00021)
